Gut microbiome atlas model msp_0485: Pyruvate metabolism
Organism: unclassified Bacteroides (metagenomic species pangenome msp_0485)
13 reactions.
The model file names no subsystems; reactions are grouped by the subsystem or pathway that their identifiers have in BiGG, VMH, KEGG or MetaCyc, so a group may be only a fragment of its pathway.

1. ATP:pyruvate,orthophosphate phosphotransferase (rxn00151), EC 2.7.9.1
   PPi + AMP + Phosphoenolpyruvate => ATP + Phosphate + Pyruvate + H+  (cytosol)

2. Acetyl-CoA:formate C-acetyltransferase (rxn00157), EC 2.3.1.54
   CoA + Pyruvate => Acetyl-CoA + Formate  (cytosol)

3. Acetyl-CoA hydrolase (rxn00170), EC 3.1.2.1
   H2O + Acetyl-CoA => CoA + Acetate + H+  (cytosol)

4. Acetyl-CoA:propanoate CoA-transferase (rxn00677), EC 2.8.3.1
   Acetyl-CoA + Propionate <=> Acetate + Propionyl-CoA  (cytosol)

5. (S)-Malate:NADP+ oxidoreductase(oxaloacetate-decarboxylating) (rxn00159), EC 1.1.1.38, 1.1.1.39, 1.1.1.40, 4.1.1.3
   NAD + L-Malate <=> NADH + CO2 + Pyruvate  (cytosol)

6. (S)-Malate:NADP+ oxidoreductase(oxaloacetate-decarboxylating) (rxn00161), EC 1.1.1.38, 1.1.1.39, 1.1.1.40, 4.1.1.3
   NADP + L-Malate <=> NADPH + CO2 + Pyruvate  (cytosol)

7. (R)-Lactate:NAD+ oxidoreductase (rxn00500), EC 1.1.1.28
   NADH + Pyruvate + H+ => NAD + D-Lactate  (cytosol)

8. Oxaloacetate carboxy-lyase (rxn00162), EC 4.1.1.3
   Oxaloacetate + H+ => CO2 + Pyruvate  (cytosol)

9. Acetyl adenylate:CoA ligase (AMP-forming) (rxn00176), EC 6.2.1.1
   CoA + Acetyl adenylate => AMP + Acetyl-CoA  (cytosol)

10. Acetate:CoA ligase (AMP-forming) (rxn00226), EC 6.2.1.1
   PPi + Acetyl adenylate => ATP + Acetate + H+  (cytosol)

11. S-(2-Hydroxyacyl)glutathione hydrolase (rxn01274), EC 3.1.2.6
   H2O + (R)-S-Lactoylglutathione => GSH + H+ + D-Lactate  (cytosol)

12. NTP:pyruvate O2-phosphotransferase (rxn01667), EC 2.7.1.40
   Phosphoenolpyruvate + NDP => Pyruvate + NTP  (cytosol)

13. (R)-S-Lactoylglutathione methylglyoxal-lyase (isomerizing) (rxn01834), EC 4.4.1.5
   (R)-S-Lactoylglutathione => GSH + 2-Oxopropanal  (cytosol)